A KEGG organism pathway
Organism: Sediminicoccus rosea (Prokaryotes > Bacteria > Alphaproteobacteria > Sediminicoccus)
Derived from the reference map by orthology, which does not show that the pathway is active here.

Reaction sequence 1 (genes listed for only part of it):
(1) L-Leucine <=> 4-Methyl-2-oxopentanoate. L-Leucine + 2-Oxoglutarate <=> 4-Methyl-2-oxopentanoate + L-Glutamate (R01090, EC 2.6.1.42). Catalysed by branched-chain amino acid aminotransferase: LHU95_18185, LHU95_23305.
(2) 4-Methyl-2-oxopentanoate + Enzyme N6-(lipoyl)lysine => [Dihydrolipoyllysine-residue (2-methylpropanoyl)transferase] S-(3-methylbutanoyl)dihydrolipoyllysine. Reaction R07601 then R07602. No gene is listed for this step.
(3) [Dihydrolipoyllysine-residue (2-methylpropanoyl)transferase] S-(3-methylbutanoyl)dihydrolipoyllysine => 3-Methylbutanoyl-CoA + Enzyme N6-(dihydrolipoyl)lysine. Reaction R04097. No gene is listed for this step.
(4) Enzyme N6-(dihydrolipoyl)lysine => Enzyme N6-(lipoyl)lysine. Enzyme N6-(dihydrolipoyl)lysine + NAD+ <=> Enzyme N6-(lipoyl)lysine + NADH + H+ (R07618, EC 1.8.1.4). Catalysed by dihydrolipoyl dehydrogenase: lpdA (LHU95_04320), lpdA (LHU95_09060).
(5) From the product of step 3: 3-Methylbutanoyl-CoA => 3-Methylcrotonyl-CoA. 3-Methylbutanoyl-CoA + FAD <=> 3-Methylcrotonyl-CoA + FADH2 (R04095, EC 1.3.8.4, 1.3.8.7). Catalysed by acyl-CoA dehydrogenase: LHU95_01280, LHU95_09935, LHU95_10535, LHU95_16850; isovaleryl-CoA dehydrogenase: LHU95_11210.
(6) 3-Methylcrotonyl-CoA => 3-Methylglutaconyl-CoA. ATP + 3-Methylcrotonyl-CoA + HCO3- <=> ADP + Orthophosphate + 3-Methylglutaconyl-CoA (R04138, EC 6.4.1.4). Catalysed by 3-methylcrotonyl-CoA carboxylase alpha subunit: LHU95_11220, LHU95_16020; 3-methylcrotonyl-CoA carboxylase beta subunit: LHU95_11215.
(7) 3-Methylglutaconyl-CoA <=> (S)-3-Hydroxy-3-methylglutaryl-CoA. (S)-3-Hydroxy-3-methylglutaryl-CoA <=> 3-Methylglutaconyl-CoA + H2O (R02085, EC 4.2.1.18). Catalysed by methylglutaconyl-CoA hydratase: LHU95_08965.
(8) (S)-3-Hydroxy-3-methylglutaryl-CoA => Acetoacetate. (S)-3-Hydroxy-3-methylglutaryl-CoA <=> Acetyl-CoA + Acetoacetate (R01360, EC 4.1.3.4). Catalysed by hydroxymethylglutaryl-CoA lyase: LHU95_02375, LHU95_10465.

Further reactions:
(S)-2-Methylbutanoyl-CoA => 2-Methylbut-2-enoyl-CoA. (S)-2-Methylbutanoyl-CoA + Acceptor <=> 2-Methylbut-2-enoyl-CoA + Reduced acceptor (R03172, EC 1.3.8.7). Catalysed by acyl-CoA dehydrogenase: LHU95_01280, LHU95_09935, LHU95_10535, LHU95_16850.
2-Methylbut-2-enoyl-CoA => (2S,3S)-3-Hydroxy-2-methylbutanoyl-CoA. (2S,3S)-3-Hydroxy-2-methylbutanoyl-CoA <=> 2-Methylbut-2-enoyl-CoA + H2O (R04204, EC 4.2.1.17). Catalysed by enoyl-CoA hydratase: LHU95_18385.
Acetyl-CoA <=> Acetoacetyl-CoA. 2 Acetyl-CoA <=> CoA + Acetoacetyl-CoA (R00238, EC 2.3.1.9). Catalysed by acetyl-CoA C-acetyltransferase: LHU95_10165, LHU95_14435, LHU95_21685.
2-Methylpropanoyl-CoA => 2-Methylprop-2-enoyl-CoA. 2-Methylpropanoyl-CoA + Acceptor <=> 2-Methylprop-2-enoyl-CoA + Reduced acceptor (R02661, EC 1.3.8.7). Catalysed by acyl-CoA dehydrogenase: LHU95_01280, LHU95_09935, LHU95_10535, LHU95_16850.
2-Methylprop-2-enoyl-CoA => (S)-3-Hydroxyisobutyryl-CoA. 2-Methylprop-2-enoyl-CoA + H2O <=> (S)-3-Hydroxyisobutyryl-CoA (R04224, EC 4.2.1.17). Catalysed by enoyl-CoA hydratase: LHU95_18385.
(S)-3-Hydroxyisobutyrate <=> (S)-Methylmalonate semialdehyde. (S)-3-Hydroxyisobutyrate + NAD+ <=> (S)-Methylmalonate semialdehyde + NADH + H+ (R05066, EC 1.1.1.31). Catalysed by 3-hydroxyisobutyrate dehydrogenase: LHU95_09505, LHU95_10365, mmsB (LHU95_22555).
(S)-Methylmalonate semialdehyde => Methylmalonate. (S)-Methylmalonate semialdehyde + NAD+ + H2O <=> Methylmalonate + NADH + H+ (R03869, EC 1.2.1.3). Catalysed by aldehyde dehydrogenase (NAD+): LHU95_10375, LHU95_12930.
3-Methylcrotonyl-CoA <=> 3-Hydroxyisovaleryl-CoA. 3-Hydroxyisovaleryl-CoA <=> 3-Methylcrotonyl-CoA + H2O (R04137, EC 4.2.1.17). Catalysed by enoyl-CoA hydratase: LHU95_18385.
Acetoacetate <=> Acetoacetyl-CoA. Succinyl-CoA + Acetoacetate <=> Succinate + Acetoacetyl-CoA (R00410, EC 2.8.3.5). Catalysed by 3-oxoacid CoA-transferase subunit A: LHU95_04605; 3-oxoacid CoA-transferase subunit B: LHU95_04610.
L-Valine <=> 3-Methyl-2-oxobutanoic acid. L-Valine + 2-Oxoglutarate <=> 3-Methyl-2-oxobutanoic acid + L-Glutamate (R01214, EC 2.6.1.42). Catalysed by branched-chain amino acid aminotransferase: LHU95_18185, LHU95_23305.
L-Isoleucine <=> (S)-3-Methyl-2-oxopentanoic acid. L-Isoleucine + 2-Oxoglutarate <=> (S)-3-Methyl-2-oxopentanoic acid + L-Glutamate (R02199, EC 2.6.1.42). Catalysed by branched-chain amino acid aminotransferase: LHU95_18185, LHU95_23305.
L-3-Aminoisobutanoate <=> (S)-Methylmalonate semialdehyde. L-Alanine + (S)-Methylmalonate semialdehyde <=> Pyruvate + L-3-Aminoisobutanoate (R04187, EC 2.6.1.18). Catalysed by beta-alanine--pyruvate transaminase: LHU95_22435.

Compounds on the reference map, across all species:
Acetyl-CoA; Thiamin diphosphate; Succinyl-CoA; Propanoyl-CoA; L-Leucine; 3-Methyl-2-oxobutanoic acid; Acetoacetate; L-Valine; 4-Methyl-2-oxopentanoate; Acetoacetyl-CoA; 2-Methyl-3-oxopropanoate; (S)-3-Hydroxy-3-methylglutaryl-CoA; L-Isoleucine; 2-Methylpropanoyl-CoA; (S)-3-Methyl-2-oxopentanoic acid; (S)-Methylmalonyl-CoA; (R)-3-Amino-2-methylpropanoate; (R)-Methylmalonyl-CoA; Methylmalonate; 3-Methylbutanoyl-CoA; 3-Methylcrotonyl-CoA; 3-Methylglutaconyl-CoA; L-3-Aminoisobutanoate; 2-Methylacetoacetyl-CoA; 2-Methylbut-2-enoyl-CoA; 2-Methylprop-2-enoyl-CoA; (2S,3S)-3-Hydroxy-2-methylbutanoyl-CoA; Branched chain fatty acid; 3-Hydroxyisovaleryl-CoA; (S)-3-Hydroxyisobutyryl-CoA; (S)-3-Hydroxyisobutyrate; (S)-Methylmalonate semialdehyde; Enzyme N6-(lipoyl)lysine; Enzyme N6-(dihydrolipoyl)lysine; 3-Methyl-1-hydroxybutyl-ThPP; [Dihydrolipoyllysine-residue (2-methylpropanoyl)transferase] S-(3-methylbutanoyl)dihydrolipoyllysine; 2-Methyl-1-hydroxypropyl-ThPP; [Dihydrolipoyllysine-residue (2-methylpropanoyl)transferase] S-(2-methylpropanoyl)dihydrolipoyllysine; 2-Methyl-1-hydroxybutyl-ThPP; [Dihydrolipoyllysine-residue (2-methylpropanoyl)transferase] S-(2-methylbutanoyl)dihydrolipoyllysine; (S)-2-Methylbutanoyl-CoA; 3-Hydroxyisovalerate

This pathway is Valine, leucine and isoleucine degradation - Sediminicoccus rosea.
KEGG pathway srf00280
Class: Metabolism > Amino acid metabolism

Related pathways:
Citrate cycle (TCA cycle); Pyrimidine metabolism; Valine, leucine and isoleucine biosynthesis; Propanoate metabolism; Terpenoid backbone biosynthesis
